A KEGG organism pathway
Organism: Sedimentisphaera cyanobacteriorum L21-RPul-D3 (Prokaryotes > Bacteria > Planctomycetota > Sedimentisphaera)
Genes are placed on KEGG's reference pathway by orthology. The organism may not use every step.

Reaction sequence 1
Step 1: Tetrahydrofolate <=> 5,10-Methylenetetrahydrofolate. 5,10-Methylenetetrahydrofolate + Glycine + H2O <=> Tetrahydrofolate + L-Serine (R00945, EC 2.1.2.1). Catalysed by glycine hydroxymethyltransferase: glyA (L21SP3_00875).
Step 2: 5,10-Methylenetetrahydrofolate <=> 5,10-Methenyltetrahydrofolate. 5,10-Methylenetetrahydrofolate + NADP+ <=> 5,10-Methenyltetrahydrofolate + NADPH (R01220, EC 1.5.1.5). Catalysed by methylenetetrahydrofolate dehydrogenase (NADP+) / methenyltetrahydrofolate cyclohydrolase: folD (L21SP3_00800).
Step 3: 5,10-Methenyltetrahydrofolate <=> 10-Formyltetrahydrofolate. 5,10-Methenyltetrahydrofolate + H2O <=> 10-Formyltetrahydrofolate + H+ (R01655, EC 3.5.4.9). Catalysed by methylenetetrahydrofolate dehydrogenase (NADP+) / methenyltetrahydrofolate cyclohydrolase: folD.
Step 4: 10-Formyltetrahydrofolate <=> Tetrahydrofolate. Tetrahydrofolate + Formate + ATP <=> ADP + Orthophosphate + 10-Formyltetrahydrofolate (R00943, EC 6.3.4.3). Catalysed by formate--tetrahydrofolate ligase: fhs (L21SP3_00111).

Reaction sequence 2 (genes listed for only part of it)
Step 1: L-Methionine => S-Adenosyl-L-methionine. Orthophosphate + Diphosphate + S-Adenosyl-L-methionine <=> ATP + L-Methionine + H2O (R00177, EC 2.5.1.6). Catalysed by S-adenosylmethionine synthetase: metK (L21SP3_00984).
Step 2: S-Adenosyl-L-methionine => S-Adenosyl-L-homocysteine. Reaction R04858. No gene is listed for this step.
Step 3: S-Adenosyl-L-homocysteine => L-Homocysteine. S-Adenosyl-L-homocysteine + H2O <=> Adenosine + L-Homocysteine (R00192, EC 3.13.2.1). Catalysed by adenosylhomocysteinase: L21SP3_00634, ahcY (L21SP3_00982).
Step 4: L-Serine + L-Homocysteine => L-Cystathionine. Reaction R01290. No gene is listed for this step.

Further reactions
- 5-Methyltetrahydrofolate <=> Tetrahydrofolate. 5-Methyltetrahydrofolate + L-Homocysteine <=> Tetrahydrofolate + L-Methionine (R00946, EC 2.1.1.13). Catalysed by 5-methyltetrahydrofolate--homocysteine methyltransferase: yitJ_2 (L21SP3_00710); methionine synthase / methylenetetrahydrofolate reductase (NADH): yitJ_1 (L21SP3_00048).
- Tetrahydrofolate <=> 5,10-Methylenetetrahydrofolate. [Protein]-S8-aminomethyldihydrolipoyllysine + Tetrahydrofolate <=> Dihydrolipoylprotein + 5,10-Methylenetetrahydrofolate + Ammonia (R04125, EC 2.1.2.10). Catalysed by glycine cleavage system T protein (aminomethyltransferase): gcvT (L21SP3_00401).
- 5,10-Methylenetetrahydrofolate <=> Tetrahydrofolate. 5,10-Methylenetetrahydrofolate + dUMP + NADPH + H+ <=> Tetrahydrofolate + dTMP + NADP+ (R06613, EC 2.1.1.148). Catalysed by thymidylate synthase (FAD): thyX (L21SP3_01516).
- 5,10-Methylenetetrahydrofolate => 5-Methyltetrahydrofolate. 5-Methyltetrahydrofolate + NAD+ <=> 5,10-Methylenetetrahydrofolate + NADH + H+ (R07168, EC 1.5.1.54). Catalysed by methionine synthase / methylenetetrahydrofolate reductase (NADH): yitJ_1.
- 5,10-Methenyltetrahydrofolate => Folinic acid. Folinic acid <=> 5,10-Methenyltetrahydrofolate + H2O (R02300, EC 2.1.2.10). Catalysed by glycine cleavage system T protein (aminomethyltransferase): gcvT.
- Folinic acid => 5,10-Methenyltetrahydrofolate. ATP + Folinic acid + H+ <=> ADP + Orthophosphate + 5,10-Methenyltetrahydrofolate (R02301, EC 6.3.3.2). Catalysed by 5-formyltetrahydrofolate cyclo-ligase: L21SP3_01384.
- 5,10-Methenyltetrahydrofolate => Tetrahydrofolate. 5'-Phosphoribosylglycinamide + 5,10-Methenyltetrahydrofolate + H2O <=> 5'-Phosphoribosyl-N-formylglycinamide + Tetrahydrofolate (R04326, EC 2.1.2.2). Catalysed by phosphoribosylglycinamide formyltransferase 1: purN (L21SP3_00805).
- 10-Formyltetrahydrofolate <=> Tetrahydrofolate. 10-Formyltetrahydrofolate + 5'-Phosphoribosylglycinamide <=> Tetrahydrofolate + 5'-Phosphoribosyl-N-formylglycinamide (R04325, EC 2.1.2.2). Catalysed by phosphoribosylglycinamide formyltransferase 1: purN.
- 10-Formyltetrahydrofolate <=> Tetrahydrofolate. 10-Formyltetrahydrofolate + 1-(5'-Phosphoribosyl)-5-amino-4-imidazolecarboxamide <=> Tetrahydrofolate + 1-(5'-Phosphoribosyl)-5-formamido-4-imidazolecarboxamide (R04560, EC 2.1.2.3). Catalysed by phosphoribosylaminoimidazolecarboxamide formyltransferase / IMP cyclohydrolase: purH (L21SP3_01425).

Other genes on the map
- L21SP3_01282: Dihydrolipoyl dehydrogenase [K00382; EC 1.8.1.4]
- lpd (L21SP3_01964): Dihydrolipoyl dehydrogenase [K00382; EC 1.8.1.4]

This pathway is One carbon pool by folate - Sedimentisphaera cyanobacteriorum L21-RPul-D3.
KEGG pathway pbu00670
Class: Metabolism > Metabolism of cofactors and vitamins

Modules complete in this genome
- C1-unit interconversion, prokaryotes (M00140)
